L-threonine biosynthesis in Lactococcus allomyrinae

Class: Amino-acid biosynthesis. Proteins placed by automatic annotation (unreviewed entries).

Sub-pathway: L-threonine from L-aspartate
Step 1 of 5: aspartate kinase (EC 2.7.2.4). Genes: D7I46_01715 (A0A387BC41)
  L-aspartate + ATP = 4-phospho-L-aspartate + ADP [RHEA:23776]
Step 2 of 5: aspartate-semialdehyde dehydrogenase (EC 1.2.1.11). Genes: asd (D7I46_05955, A0A387BHU0)
  L-aspartate 4-semialdehyde + phosphate + NADP(+) = 4-phospho-L-aspartate + NADPH + H(+) [RHEA:24284]
Step 3 of 5: homoserine dehydrogenase (EC 1.1.1.3). Genes: D7I46_03960 (A0A387BGQ5)
  L-homoserine + NADP(+) = L-aspartate 4-semialdehyde + NADPH + H(+) [RHEA:15761]
Step 4 of 5: homoserine kinase (EC 2.7.1.39). Genes: thrB (D7I46_03955, A0A387B911)
  L-homoserine + ATP = O-phospho-L-homoserine + ADP + H(+) [RHEA:13985]
